Organism: Penicillium subrubescens. Proteins placed by automatic annotation (unreviewed entries).

Other members. Genes: PENSUB_13297 (A0A1Q5SRH1), PENSUB_10058 (A0A1Q5TAJ8), PENSUB_9472 (A0A1Q5TDS8), PENSUB_8327 (A0A1Q5THH6), PENSUB_7770 (A0A1Q5TJB6), PENSUB_6724 (A0A1Q5TXQ8), PENSUB_4850 (A0A1Q5UBA9), PENSUB_3364 (A0A1Q5UFB2), PENSUB_2281 (A0A1Q5UI34), PENSUB_1940 (A0A1Q5UIB5), PENSUB_1664 (A0A1Q5UJR8), PENSUB_324 (A0A1Q5UNK9)

Pathway: L-arabinan degradation (glycan metabolism) in Penicillium subrubescens.
